MapMan bin: Phytohormone action > signalling peptides > NCRP (non-cysteine-rich-peptide) category > DVL/ROT-peptide activity > DVL/RTFL-precursor polypeptide
Species: Solanum lycopersicum
Database: MapMan bin assignment (PLAZA 5.0)
Identifier: 11.10.1.6.1
Parent bin: Phytohormone action > signalling peptides > NCRP (non-cysteine-rich-peptide) category > DVL/ROT-peptide activity

Genes assigned to this bin (3):
- LOC104645948 (small polypeptide DEVIL 4)
- Solyc06g005610.1
- Solyc06g076320.1
